A KEGG organism pathway
Organism: Enhydra lutris kenyoni (northern sea otter) (Eukaryotes > Animals > Mammals > Carnivora)
Derived from the reference map by orthology, which does not show that the pathway is active here.

## Genes
111147900: malate dehydrogenase, cytoplasmic isoform X1 [K00025; EC 1.1.1.37]
111144792: glutamate dehydrogenase 1, mitochondrial [K00261; EC 1.4.1.3]
111142001: glutaminase kidney isoform, mitochondrial isoform X1 [K01425; EC 3.5.1.2]
111160161: glutaminase liver isoform, mitochondrial isoform X1 [K01425; EC 3.5.1.2]
111153819: sodium/potassium-transporting ATPase subunit gamma [K01538]
111138822: sodium/potassium-transporting ATPase subunit alpha-2 [K01539; EC 7.2.2.13]
111138823: sodium/potassium-transporting ATPase subunit alpha-4 [K01539; EC 7.2.2.13]
111139490: sodium/potassium-transporting ATPase subunit alpha-3 [K01539; EC 7.2.2.13]
111143264: sodium/potassium-transporting ATPase subunit alpha-1 isoform X1 [K01539; EC 7.2.2.13]
111150877: sodium/potassium-transporting ATPase subunit beta [K01540]
111152174: sodium/potassium-transporting ATPase subunit beta [K01540]
111157285: sodium/potassium-transporting ATPase subunit beta [K01540]
111161212: sodium/potassium-transporting ATPase subunit beta [K01540]
111141629: phosphoenolpyruvate carboxykinase, cytosolic [GTP] [K01596; EC 4.1.1.32]
111160112: phosphoenolpyruvate carboxykinase [GTP], mitochondrial isoform X1 [K01596; EC 4.1.1.32]
111147371: aquaporin-1 [K09864]
111153445: sodium\/hydrogen exchanger 3 isoform X1 [K12040]
111148909: electrogenic sodium bicarbonate cotransporter 1 [K13575]
111144143: sodium-coupled neutral amino acid transporter 3 isoform X1 [K13576]
111160416: mitochondrial dicarboxylate carrier [K13577]
111146638: carbonic anhydrase 2 [K18245; EC 4.2.1.1]
111151729: carbonic anhydrase 4 [K18246; EC 4.2.1.1]

Name of this pathway: Proximal tubule bicarbonate reclamation - Enhydra lutris kenyoni (northern sea otter)
KEGG pathway elk04964
Class: Organismal Systems > Excretory system

One of the major tasks of the renal proximal tubule (PT) is to secrete acid into the tubule lumen, thereby reabsorbing approximately 80% of the filtered bicarbonate (HCO3(-)), as well as generating "new HCO3(-)" for regulating blood pH. In the tubular lumen, filtered HCO3(-) combines with H(+) in a reaction catalyzed by CA IV. The CO2 thus produced rapidly diffuses into the tubular cells and is combined with water to produce intracellular H(+) and HCO3(-), catalyzed by soluble cytoplasmic CA II. HCO3(-) is then cotransported with Na(+) into blood via the NBC-1. The intracellular H(+) produced by CA II is secreted into the tubular lumen predominantly via the NHE-3. The PT creates the "new HCO3(-)" by taking glutamine and metabolizing it to two molecules each of NH4(+) and HCO3(-). The NH4(+) is excreted into the tubular lumen, and the HCO3(-) , which is "new HCO3(-) ," is returned to the blood, where it replaces the HCO3(-) lost earlier in the titration of nonvolatile acids.
